Fluorobenzoate degradation - Marivita sp. tig00000067
KEGG pathway matg00364
Organism: Marivita sp. tig00000067 (Prokaryotes > Bacteria > Alphaproteobacteria > Marivita)
Projected from a reference pathway through KEGG orthologs, so not all of it need apply to this organism.
Class: Metabolism > Xenobiotics biodegradation and metabolism

Reactions:
* 5-Fluoromuconolactone => 2-Maleylacetate. 5-Fluoromuconolactone + H2O <=> 2-Maleylacetate + Hydrofluoric acid (R08120, EC 3.1.1.45). Catalysed by carboxymethylenebutenolidase: yghX (ACMVPR_13505).
* 3-Fluoro-cis,cis-muconate <=> 4-Fluoromuconolactone (R08116, EC 5.5.1.1). Catalysed by muconate cycloisomerase: ACMVPR_15360.
* 4-Fluoromuconolactone => 2-Maleylacetate. 4-Fluoromuconolactone + H2O <=> 2-Maleylacetate + Hydrofluoric acid (R08121, EC 3.1.1.45). Catalysed by carboxymethylenebutenolidase: yghX.
